Phytohormone action > signalling peptides > CRP (cysteine-rich-peptide) category > STIG1-peptide activity > STIG1/GRI-precursor polypeptide
Triticum turgidum, MapMan bin assignment (PLAZA 5.0)

Identifier: 11.10.2.2.1
Parent bin: Phytohormone action > signalling peptides > CRP (cysteine-rich-peptide) category > STIG1-peptide activity

Genes assigned to this bin (9):
TRITD1Av1G190150, TRITD3Av1G073930, TRITD3Bv1G082890, TRITD6Av1G175130, TRITD6Av1G175140, TRITD6Bv1G163600, TRITD6Bv1G163660, TRITD6Bv1G163670, TRITD6Bv1G204730
